Pathway: Carbon fixation pathways in prokaryotes - Deinococcus actinosclerus
KEGG pathway dab00720
Organism: Deinococcus actinosclerus (Prokaryotes > Bacteria > Deinococcota > Deinococcus)
Projected from a reference pathway through KEGG orthologs, so not all of it need apply to this organism.
Class: Metabolism > Energy metabolism

Carbon fixation is an important pathway for autotrophs living in various environments. Plants and cyanobacteria fix CO2 as organic compounds using solar energy mainly by the reductive pentose phosphate cycle (also called Calvin cycle, Calvin-Benson cycle, or Calvin-Benson-Bassham cycle). There are, at least, five additional carbon fixation pathways known to exist in autotrophic bacteria and archaea, which differ in reducing compounds, energy source, and oxygen sensitivity of enzymes. (i) The reductive citric acid cycle (Arnon-Buchanan cycle) is found in microaerophiles and anaerobes, such as green sulfur bacteria. In one complete turn of this cycle, four molecules of CO2 are fixed by the enzymes that are sensitive to oxygen, resulting in the production of one molecule of oxaloacetate, which is itself an intermediate of the cycle. (ii) The reductive acetyl-CoA pathway (Wood-Ljungdahl pathway) is found in strictly anaerobic bacteria and archaea (Proteobacteria, Planctomycetes, Spirochaetes, and Euryarchaeota), some of which are methane-forming. A bifunctional enzyme, carbon monoxide dehydrogenase/acetyl-CoA synthase, catalyzes the reactions from CO2 to CO and from CO2 to a methyl group, and then to generate acetyl-CoA. (iii) The 3-hydroxypropionate bicycle is found in some green non-sulphur bacteria of the family Chloroflexaceae. In one complete turn of this bicycle, three molecules of bicarbonate are converted into one molecule of pyruvate. In addition, this bicycle provides the secondary benefit of useful intermediates for biosynthesis: acetyl-CoA, glyoxylate, and succinyl-CoA. (iv) The hydroxypropionate-hydroxybutyrate cycle is found in aerobic Crenarchaeota, Acidianus, Metallosphaera, and Sulfolobales. Some of the intermediates and the carboxylation reactions are the same as in the 3-hydroxypropionate bicycle. One complete turn of this cycle generates two molecules of acetyl-CoA, one of which is reutilized in the the cycle and the other is removed for cell material biosynthesis. (v) The dicarboxylate-hydroxybutyrate cycle was named after its intermediates: succinate (a kind of dicarboxylate) and hydroxybutyrate. This cycle has been found only in Ignicoccus hospitals, a strictly anaerobic hyperthermophilic archaea. Recent genome study suggests that this cycle may exist in Desulfurococcales (to which Ignicoccus belongs) and Thermoproteales (a taxon close to the origin of archaea). The first half of the cycle, from acetyl-CoA to succinate-CoA, corresponds to the reductive citric acid cycle and the latter half of the cycle, from succinate-CoA to two molecules of acetyl-CoA, corresponds to the hydroxypropionate-hydroxybutyrate cycle.

## Phosphate acetyltransferase-acetate kinase pathway, acetyl-CoA => acetate (module M00579, complete in this genome)
1) Acetyl-CoA <=> Acetyl phosphate. Acetyl-CoA + Orthophosphate <=> CoA + Acetyl phosphate (R00230, EC 2.3.1.8). Catalysed by phosphate acetyltransferase: AUC44_15210.
2) Acetyl phosphate <=> Acetate. ATP + Acetate <=> ADP + Acetyl phosphate (R00315, EC 2.7.2.1). Catalysed by acetate kinase: AUC44_15205.

## Further reactions
Acetyl-CoA => Malonyl-CoA. ATP + Acetyl-CoA + HCO3- <=> ADP + Orthophosphate + Malonyl-CoA (R00742, EC 6.4.1.2). Catalysed by acetyl-CoA carboxylase, biotin carboxylase subunit: AUC44_13230; acetyl-CoA carboxylase carboxyl transferase subunit alpha: AUC44_14790; acetyl-CoA carboxylase carboxyl transferase subunit beta: AUC44_14795; acetyl-CoA carboxylase biotin carboxyl carrier protein: AUC44_13225.
(S)-Methylmalonyl-CoA => (R)-Methylmalonyl-CoA. (R)-Methylmalonyl-CoA <=> (S)-Methylmalonyl-CoA (R02765, EC 5.1.99.1). Catalysed by methylmalonyl-CoA/ethylmalonyl-CoA epimerase: AUC44_06470.
(R)-Methylmalonyl-CoA <=> Succinyl-CoA (R00833, EC 5.4.99.2). Catalysed by methylmalonyl-CoA mutase: AUC44_10625; methylmalonyl-CoA mutase, N-terminal domain: AUC44_06930; methylmalonyl-CoA mutase, C-terminal domain: AUC44_11810.
Succinate <=> Fumarate. Quinone + Succinate <=> Hydroquinone + Fumarate (R02164, EC 1.3.5.1). Catalysed by succinate dehydrogenase flavoprotein subunit: AUC44_05800; succinate dehydrogenase iron-sulfur subunit: AUC44_05795; succinate dehydrogenase cytochrome b subunit: AUC44_05810; succinate dehydrogenase membrane anchor subunit: AUC44_05805.
Fumarate <=> (S)-Malate. (S)-Malate <=> Fumarate + H2O (R01082, EC 4.2.1.2). Catalysed by fumarate hydratase, class II: fumC (AUC44_15955).
Acetoacetyl-CoA => Acetyl-CoA. 2 Acetyl-CoA <=> CoA + Acetoacetyl-CoA (R00238, EC 2.3.1.9). Catalysed by acetyl-CoA C-acetyltransferase: AUC44_04045, AUC44_09365.
Pyruvate => Phosphoenolpyruvate. ATP + Pyruvate + H2O <=> AMP + Phosphoenolpyruvate + Orthophosphate (R00199, EC 2.7.9.2). Catalysed by pyruvate, water dikinase: AUC44_11150.
Phosphoenolpyruvate => Oxaloacetate. Orthophosphate + Oxaloacetate <=> H2O + Phosphoenolpyruvate + CO2 (R00345, EC 4.1.1.31). Catalysed by phosphoenolpyruvate carboxylase: AUC44_11925.
Oxaloacetate => (S)-Malate. (S)-Malate + NAD+ <=> Oxaloacetate + NADH + H+ (R00342, EC 1.1.1.37). Catalysed by malate dehydrogenase: AUC44_03110.
Succinate => Succinyl-CoA. ATP + Succinate + CoA <=> ADP + Orthophosphate + Succinyl-CoA (R00405, EC 6.2.1.5). Catalysed by succinyl-CoA synthetase alpha subunit: AUC44_07935; succinyl-CoA synthetase beta subunit: sucC (AUC44_07940).
2-Oxoglutarate => Isocitrate. Isocitrate + NADP+ <=> 2-Oxoglutarate + CO2 + NADPH + H+ (R00267, EC 1.1.1.42). Catalysed by isocitrate dehydrogenase: AUC44_05125, AUC44_07480.
10-Formyltetrahydrofolate => 5,10-Methenyltetrahydrofolate. 5,10-Methenyltetrahydrofolate + H2O <=> 10-Formyltetrahydrofolate + H+ (R01655, EC 3.5.4.9). Catalysed by methylenetetrahydrofolate dehydrogenase (NADP+) / methenyltetrahydrofolate cyclohydrolase: AUC44_09625.
5,10-Methenyltetrahydrofolate => 5,10-Methylenetetrahydrofolate. 5,10-Methylenetetrahydrofolate + NADP+ <=> 5,10-Methenyltetrahydrofolate + NADPH (R01220, EC 1.5.1.5). Catalysed by methylenetetrahydrofolate dehydrogenase (NADP+) / methenyltetrahydrofolate cyclohydrolase: AUC44_09625.
Acetate => Acetyl-CoA. ATP + Acetate + CoA <=> AMP + Diphosphate + Acetyl-CoA (R00235, EC 6.2.1.1). Catalysed by acetyl-CoA synthetase: AUC44_03350, AUC44_13245, AUC44_15235.

## Modules complete in this genome
Phosphate acetyltransferase-acetate kinase pathway, acetyl-CoA => acetate (M00579)
